HOXD13: predicted functional interactions
Reactome functional interaction network. Organism: Homo sapiens.

HOXD13 has a predicted functional interaction (classifier score) with ALX4 (0.89), FOXJ2 (0.91), FOXK2 (0.91), HAND2 (0.91), HOXC13 (0.89).